L-leucine biosynthesis in Solibacillus silvestris StLB046

Class: Amino-acid biosynthesis. Proteins placed by automatic annotation (unreviewed entries).

Sub-pathway: L-leucine from 3-methyl-2-oxobutanoate
Step 1 of 4: 2-isopropylmalate synthase (EC 2.3.3.13). Genes: leuA (SSIL_2241, F2F9D7)
  3-methyl-2-oxobutanoate + acetyl-CoA + H2O = (2S)-2-isopropylmalate + CoA + H(+) [RHEA:21524]
Step 2 of 4: 3-isopropylmalate dehydratase (EC 4.2.1.33). Genes: leuC (SSIL_2048, F2F4Q6), leuD (SSIL_2049, F2F4Q7)
  (2R,3S)-3-isopropylmalate = (2S)-2-isopropylmalate [RHEA:32287]
Step 3 of 4: 3-isopropylmalate dehydrogenase (EC 1.1.1.85). Genes: leuB (SSIL_2047, F2F4Q5)
  (2R,3S)-3-isopropylmalate + NAD(+) = 4-methyl-2-oxopentanoate + CO2 + NADH [RHEA:32271]
Step 4 of 4: branched-chain-amino-acid transaminase (EC 2.6.1.42). Genes: ywaA (SSIL_2829, F2FAT6)
  L-valine + 2-oxoglutarate = 3-methyl-2-oxobutanoate + L-glutamate [RHEA:24813]
  L-leucine + 2-oxoglutarate = 4-methyl-2-oxopentanoate + L-glutamate [RHEA:18321]
  L-isoleucine + 2-oxoglutarate = (S)-3-methyl-2-oxopentanoate + L-glutamate [RHEA:24801]
